LOC_Os07g07974 targets (part 3 of 3)
Oryza sativa Japonica Group, PlantRegMap

Genes with the motif in their promoter, continued:
LOC_Os02g47690 LOC_Os05g11010 LOC_Os12g25494 LOC_Os01g57280 LOC_Os07g22270 LOC_Os08g03676 LOC_Os09g39450 LOC_Os03g63190 LOC_Os08g30170 LOC_Os04g29990 LOC_Os06g22870 LOC_Os05g37350 LOC_Os03g50280 LOC_Os06g13070 LOC_Os01g53060 LOC_Os10g18490 LOC_Os01g14932 LOC_Os10g20710 LOC_Os05g31820 LOC_Os03g57310 LOC_Os07g05810 LOC_Os06g41450 LOC_Os08g16010 LOC_Os05g47590 LOC_Os04g29270
LOC_Os01g40210 LOC_Os04g41640 LOC_Os02g10630 LOC_Os02g57965 LOC_Os02g41820 LOC_Os11g28610 LOC_Os09g32600 LOC_Os05g43890 LOC_Os02g42300 LOC_Os01g45150 LOC_Os08g34550 LOC_Os02g44570 LOC_Os09g17610 LOC_Os10g06250 LOC_Os06g02510 LOC_Os08g40490 LOC_Os06g24690 LOC_Os08g43320 LOC_Os07g25490 LOC_Os12g41962 LOC_Os02g37010 LOC_Os04g35180 LOC_Os07g07654 LOC_Os11g02010 LOC_Os11g04330
LOC_Os07g29350 LOC_Os03g62050 LOC_Os04g05850 LOC_Os08g33780 LOC_Os01g13404 LOC_Os08g39490 LOC_Os09g15530 LOC_Os07g35880 LOC_Os05g03320 LOC_Os07g14590 LOC_Os02g52314 LOC_Os01g28780 LOC_Os02g39930 LOC_Os08g44950 LOC_Os08g09200 LOC_Os12g12420 LOC_Os05g06780 LOC_Os07g41360 LOC_Os06g15010 LOC_Os05g17120 LOC_Os04g48230 LOC_Os03g56110 LOC_Os03g11130 LOC_Os10g33204 LOC_Os06g16630
LOC_Os07g29530 LOC_Os01g23400 LOC_Os10g39940 LOC_Os01g39430 LOC_Os06g03500 LOC_Os03g27070 LOC_Os02g14990 LOC_Os04g52980 LOC_Os10g30100 LOC_Os05g05470 LOC_Os06g16970 LOC_Os03g22130 LOC_Os12g09890 LOC_Os10g32050 LOC_Os05g11280 LOC_Os12g08000 LOC_Os09g02230 LOC_Os12g18220 LOC_Os05g31490 LOC_Os02g10290 ChrSy.fgenesh.gene.81 LOC_Os02g42840 LOC_Os07g41730 LOC_Os05g37225 LOC_Os11g04880
LOC_Os12g27254 LOC_Os04g34010 LOC_Os10g04700 LOC_Os06g09490 LOC_Os04g42920 LOC_Os04g40970 LOC_Os12g19120 LOC_Os10g17060 LOC_Os11g14180 LOC_Os01g62560 LOC_Os01g42640 LOC_Os07g30830 LOC_Os07g02450 LOC_Os11g43840 LOC_Os04g47810 LOC_Os11g39050 LOC_Os06g36420 LOC_Os08g23740 LOC_Os01g50170 LOC_Os02g17410 LOC_Os01g31240 LOC_Os10g37530 LOC_Os09g25650 LOC_Os09g11740 LOC_Os12g17340
LOC_Os02g38010 LOC_Os04g24110 LOC_Os09g10760 LOC_Os06g12150 LOC_Os04g39580 LOC_Os04g44330 LOC_Os10g15130 LOC_Os05g07520 LOC_Os02g49450 LOC_Os05g08330 LOC_Os06g50190 LOC_Os03g39710 LOC_Os12g25560 LOC_Os10g10744 LOC_Os06g15170 LOC_Os02g01610 LOC_Os05g33554 LOC_Os10g02220 LOC_Os08g11960 LOC_Os02g58139 LOC_Os07g06230 LOC_Os08g40430 LOC_Os01g66610 LOC_Os03g24620 LOC_Os01g10450
LOC_Os04g31900 LOC_Os03g58450 LOC_Os04g57400 LOC_Os05g37730 LOC_Os01g72100 LOC_Os05g05170 LOC_Os01g26930 LOC_Os08g34780 LOC_Os04g21940 LOC_Os02g24020 LOC_Os05g06310 LOC_Os05g50820 LOC_Os07g33680 LOC_Os07g35810 LOC_Os04g28500 LOC_Os03g58090 LOC_Os06g49160 LOC_Os08g15170 LOC_Os07g02690 LOC_Os06g16170 LOC_Os12g33530 LOC_Os01g54330 LOC_Os01g21200 LOC_Os11g32070 LOC_Os08g07370
LOC_Os01g62020 LOC_Os05g25020 LOC_Os01g63150 LOC_Os02g45370 LOC_Os10g01770 LOC_Os11g14420 LOC_Os07g08930 LOC_Os09g03630 LOC_Os06g10950 LOC_Os01g04080 LOC_Os02g54970 LOC_Os02g30420 LOC_Os11g23760 LOC_Os01g02080 LOC_Os03g28130 LOC_Os09g10310 LOC_Os03g12236 LOC_Os02g52910 LOC_Os05g43820 LOC_Os11g10450 LOC_Os02g52580 LOC_Os08g01794 LOC_Os01g37570 LOC_Os04g33510 LOC_Os10g11120
LOC_Os10g19925 LOC_Os05g03200 LOC_Os02g32530 LOC_Os09g37250 LOC_Os10g20370 LOC_Os03g56620 LOC_Os05g30970 LOC_Os10g30590 LOC_Os08g10580 LOC_Os05g01440 LOC_Os01g57700 LOC_Os11g14200 LOC_Os06g23870 LOC_Os05g21080 LOC_Os12g17990 LOC_Os01g06680 LOC_Os12g27550 LOC_Os05g09570 LOC_Os08g36260 LOC_Os06g36450 LOC_Os08g43200 LOC_Os02g51400 LOC_Os02g55980 LOC_Os12g11860 LOC_Os06g35220
LOC_Os06g16900 LOC_Os02g19650 LOC_Os03g11060 LOC_Os01g62460 LOC_Os04g24690 LOC_Os01g53010 LOC_Os01g52840 LOC_Os03g27200 LOC_Os01g58590 LOC_Os03g45820 LOC_Os02g35720 LOC_Os04g58120 LOC_Os01g50120 LOC_Os01g07800 LOC_Os01g41310 LOC_Os03g47310 LOC_Os06g07140 LOC_Os11g37080 LOC_Os03g57580 LOC_Os06g42090 LOC_Os05g45530 LOC_Os12g25720 LOC_Os09g01200 LOC_Os01g14080 LOC_Os02g31950
LOC_Os07g07690 LOC_Os11g05520 LOC_Os08g23430 LOC_Os08g32720 TGAL4 LOC_Os06g05310 LOC_Os11g40790 LOC_Os09g27370 LOC_Os05g40430 LOC_Os02g16340 LOC_Os09g08660 LOC_Os02g43640 LOC_Os09g25960 LOC_Os02g30380 LOC_Os08g42600 LOC_Os07g05800 LOC_Os03g36630 LOC_Os08g38970 LOC_Os09g03620 LOC_Os01g07600 LOC_Os11g29680 LOC_Os11g46060 LOC_Os02g33650 LOC_Os04g53650 LOC_Os05g40410
LOC_Os03g29220 LOC_Os05g26730 LOC_Os08g31560 LOC_Os07g34060 LOC_Os06g30820 LOC_Os02g38800 LOC_Os12g35970 LOC_Os01g39570 LOC_Os09g28210 LOC_Os08g38110 LOC_Os03g36360 LOC_Os01g73240 LOC_Os01g67190 LOC_Os10g09030 LOC_Os01g14900 LOC_Os04g53214 LOC_Os07g22400 LOC_Os02g29580 LOC_Os05g35460 LOC_Os04g52990 LOC_Os01g72310 LOC_Os09g18230 LOC_Os02g21590 LOC_Os04g08840 LOC_Os09g23920
LOC_Os06g07190 LOC_Os05g16940 LOC_Os05g29820 LOC_Os04g48800 LOC_Os01g73830 LOC_Os04g31520 LOC_Os02g51100 LOC_Os05g11220 LOC_Os05g24540 LOC_Os03g25050 LOC_Os02g44010 LOC_Os11g01960 LOC_Os07g30950 LOC_Os08g01910 LOC_Os05g12474 LOC_Os11g30740 LOC_Os08g25200 LOC_Os02g35710 LOC_Os08g04920 LOC_Os02g06950 LOC_Os06g22300 LOC_Os02g56050 LOC_Os01g14260 LOC_Os06g10350 LOC_Os01g31350
LOC_Os08g08655 LOC_Os02g32400 LOC_Os08g22330 LOC_Os12g41680 LOC_Os03g17900 LOC_Os12g36620 LOC_Os11g16970 LOC_Os02g47120 LOC_Os05g02670 LOC_Os03g60570 LOC_Os07g03160 LOC_Os06g18820 LOC_Os03g38960 LOC_Os01g67740 LOC_Os10g41120 LOC_Os03g38610 LOC_Os07g41590 LOC_Os01g16230 LOC_Os09g03340 LOC_Os07g39830 LOC_Os01g59630 LOC_Os01g74010 LOC_Os08g40330 LOC_Os04g42430 LOC_Os12g04140
LOC_Os10g38954 LOC_Os03g38950 LOC_Os02g03910 LOC_Os06g34870 LOC_Os01g21820 LOC_Os02g03420 LOC_Os01g61460 LOC_Os08g14430 LOC_Os08g06430 LOC_Os06g01620 LOC_Os02g04780 LOC_Os02g29340 LOC_Os08g20885 LOC_Os03g06430 LOC_Os06g37610 LOC_Os02g15820 LOC_Os06g04500 LOC_Os07g04630 LOC_Os01g30990 LOC_Os04g02120 LOC_Os05g03690 LOC_Os10g42410 LOC_Os08g07730 LOC_Os03g60370 LOC_Os06g21470
LOC_Os03g51240 LOC_Os11g32570 LOC_Os05g48220 LOC_Os09g08330 LOC_Os05g18060 LOC_Os01g52470 LOC_Os03g32140 LOC_Os03g28080 LOC_Os12g33690 LOC_Os02g43930 LOC_Os01g70940 LOC_Os08g17420 LOC_Os07g29280 LOC_Os05g30860 LOC_Os03g30264 LOC_Os05g19170 LOC_Os04g32710 LOC_Os08g32630 LOC_Os11g40970 LOC_Os10g04980 LOC_Os08g12230 LOC_Os01g46030 LOC_Os09g11510 LOC_Os08g01110 LOC_Os09g20630
LOC_Os04g43780 LOC_Os02g56190 LOC_Os03g13660 LOC_Os02g57710 LOC_Os07g08760 LOC_Os06g28040 LOC_Os06g49060 LOC_Os11g07390 LOC_Os05g16660 LOC_Os01g24700 LOC_Os02g37750 LOC_Os08g20820 LOC_Os12g03320 LOC_Os11g33394 LOC_Os01g08290 LOC_Os04g59520 LOC_Os11g37640 LOC_Os10g05460 LOC_Os08g12190 LOC_Os10g43050 LOC_Os06g48630 LOC_Os07g09470 LOC_Os11g44950 LOC_Os06g37320 LOC_Os08g37940
LOC_Os10g30000 LOC_Os11g07590 LOC_Os11g06460 LOC_Os02g02424 LOC_Os11g40650 LOC_Os05g31020 LOC_Os04g42340 LOC_Os02g14600 LOC_Os04g55950 LOC_Os06g12580 LOC_Os05g03830 LOC_Os12g01880 LOC_Os01g59860 LOC_Os01g21450 LOC_Os04g34340 LOC_Os12g07310 LOC_Os06g21099 LOC_Os08g31670 LOC_Os06g12270 LOC_Os12g41650 LOC_Os03g12238 LOC_Os05g25360 LOC_Os04g39090 LOC_Os01g07900 LOC_Os02g32600
LOC_Os07g47330 LOC_Os01g36470 LOC_Os11g37944 LOC_Os02g17590 LOC_Os08g04230 LOC_Os04g55720 LOC_Os03g14910 LOC_Os12g06250 LOC_Os10g37210 LOC_Os06g36770 LOC_Os02g02490 LOC_Os01g04390 LOC_Os08g10070 LOC_Os07g41850 LOC_Os01g70260 LOC_Os08g38790 LOC_Os02g19629 LOC_Os08g32850 LOC_Os01g60990 LOC_Os01g73290 LOC_Os11g47870 LOC_Os12g10920 LOC_Os03g36780 LOC_Os02g15280 LOC_Os04g21900
LOC_Os03g11300 LOC_Os08g44000 LOC_Os03g50644 LOC_Os02g30790 LOC_Os06g44260 LOC_Os03g01870 LOC_Os09g22310 LOC_Os04g19550 LOC_Os12g29640 LOC_Os06g25850 LOC_Os02g03000 LOC_Os01g13550 LOC_Os12g25860 LOC_Os05g42150 LOC_Os03g21110 LOC_Os07g44410 LOC_Os07g05290 LOC_Os12g13660 LOC_Os06g03682 LOC_Os08g14570 LOC_Os11g46210 LOC_Os03g17830 LOC_Os08g28080 LOC_Os01g09310 LOC_Os09g03560
LOC_Os03g40840 LOC_Os01g53710 LOC_Os01g70800 LOC_Os09g38630 LOC_Os04g32860 LOC_Os07g07140 LOC_Os08g25380 LOC_Os05g44360 LOC_Os04g02050 LOC_Os02g20040 LOC_Os10g32190 LOC_Os12g31650 LOC_Os12g35960 LOC_Os02g52316 LOC_Os04g52164 LOC_Os03g01130 LOC_Os10g30430 LOC_Os12g07190 LOC_Os02g08490 LOC_Os01g67200 LOC_Os07g07320 LOC_Os08g14070 LOC_Os12g38110 LOC_Os05g30780 LOC_Os03g52080
LOC_Os01g60660 LOC_Os03g42320 LOC_Os08g07270 LOC_Os01g41910 LOC_Os08g02800 LOC_Os06g29170 LOC_Os03g25430 LOC_Os06g12250 LOC_Os11g43760 LOC_Os11g23880 LOC_Os07g12140 LOC_Os12g26380 LOC_Os10g30840 LOC_Os06g03770 LOC_Os06g35320 LOC_Os09g23110 LOC_Os01g33820 LOC_Os03g61720 LOC_Os01g32330 LOC_Os11g09960 LOC_Os02g02710 LOC_Os06g47770 LOC_Os03g33800 LOC_Os01g49219 LOC_Os03g53110
LOC_Os08g05650 LOC_Os05g03040 LOC_Os06g38210 LOC_Os09g07670 LOC_Os08g36320 LOC_Os02g24080 LOC_Os02g53730 LOC_Os03g60540 LOC_Os05g06360 LOC_Os06g07590 LOC_Os03g58000 LOC_Os11g37300 LOC_Os12g24930 LOC_Os12g10110 LOC_Os06g50580 LOC_Os02g25010 LOC_Os04g51880 LOC_Os01g35420 LOC_Os08g03600 LOC_Os01g52450 LOC_Os03g04500 LOC_Os04g12330 LOC_Os02g12380 LOC_Os10g32140 LOC_Os11g35090
LOC_Os09g06660 LOC_Os10g08810 LOC_Os11g38650 LOC_Os02g19140 LOC_Os11g10480 LOC_Os09g38800 LOC_Os09g36770 LOC_Os07g10750 LOC_Os01g61330 LOC_Os02g08300 LOC_Os03g08480 LOC_Os02g56170 LOC_Os11g32110 LOC_Os11g37200 LOC_Os02g53130 LOC_Os02g12690 LOC_Os04g54310 LOC_Os12g25910 LOC_Os04g17740 LOC_Os01g37280 LOC_Os10g08050 ChrUn.fgenesh.gene.48 LOC_Os01g38750 LOC_Os05g20750 LOC_Os08g02490
LOC_Os12g35490 LOC_Os08g34460 LOC_Os02g57924 LOC_Os01g38850 LOC_Os08g39950 LOC_Os04g54980 LOC_Os02g39720 LOC_Os01g48320 LOC_Os04g51870 LOC_Os03g21080 LOC_Os05g32160 LOC_Os03g37878 LOC_Os04g42570 LOC_Os06g50390 LOC_Os03g43570 LOC_Os01g31850 LOC_Os09g06750 LOC_Os02g33944 LOC_Os01g62350 LOC_Os12g10550 LOC_Os06g31410 LOC_Os05g34500 LOC_Os02g13140 LOC_Os07g12490 LOC_Os01g45160
LOC_Os11g36090 LOC_Os04g03850 LOC_Os08g10990 LOC_Os12g08725 LOC_Os06g31360 LOC_Os11g34110 LOC_Os10g35100 LOC_Os04g52400 LOC_Os03g56540 LOC_Os06g09310 LOC_Os07g04300 LOC_Os11g05170 LOC_Os06g46590 LOC_Os12g10560 LOC_Os02g26700 LOC_Os01g39310 LOC_Os04g49757 LOC_Os10g24240 LOC_Os07g48229 LOC_Os02g16390 LOC_Os01g06870 LOC_Os09g21110 LOC_Os04g27020 LOC_Os02g33570 LOC_Os01g28960
LOC_Os01g58444 LOC_Os02g14760 LOC_Os04g50760 LOC_Os05g17890 LOC_Os09g39070 LOC_Os12g39180 LOC_Os03g07760 LOC_Os06g49190 LOC_Os01g72440 LOC_Os04g31924 LOC_Os09g26710 LOC_Os11g34570 LOC_Os01g26940 LOC_Os07g28300 LOC_Os08g45160 LOC_Os08g08592 LOC_Os08g03090 LOC_Os06g06910 LOC_Os10g19240 LOC_Os11g45890 LOC_Os02g06740 LOC_Os11g37850 LOC_Os11g36190 LOC_Os04g11760 LOC_Os10g13670
LOC_Os05g46670 LOC_Os02g18610 LOC_Os06g12649 LOC_Os06g46754 LOC_Os02g51010 LOC_Os12g12770 LOC_Os04g47920 LOC_Os01g15640 LOC_Os12g08290 LOC_Os01g11710 LOC_Os12g43490 LOC_Os06g09890 LOC_Os03g40080 LOC_Os04g36680 LOC_Os04g25800 LOC_Os12g37540 LOC_Os02g04550 LOC_Os05g16230 LOC_Os12g28090 LOC_Os12g17820 LOC_Os11g41570 LOC_Os08g07500 LOC_Os04g27450 LOC_Os05g28300 LOC_Os04g42134
LOC_Os05g32480 LOC_Os02g30280 LOC_Os03g24440 LOC_Os12g24260 LOC_Os10g04180 LOC_Os09g15540 LOC_Os10g32010 LOC_Os04g02680 LOC_Os04g47240 LOC_Os10g25020 LOC_Os09g15560 LOC_Os04g57420 LOC_Os07g17010 LOC_Os03g43524 LOC_Os01g27690 LOC_Os02g40030 LOC_Os07g42420 LOC_Os08g29220 LOC_Os11g15180 LOC_Os10g21990 LOC_Os11g06190 LOC_Os06g45500 LOC_Os10g06730 LOC_Os04g45090 LOC_Os09g33900
LOC_Os07g11520 LOC_Os11g42950 LOC_Os11g42910 LOC_Os07g04310 LOC_Os06g12090 LOC_Os12g15430 LOC_Os11g36005 LOC_Os09g26880 LOC_Os04g34600 LOC_Os10g20530 LOC_Os11g16520 LOC_Os02g10820 LOC_Os02g15260 LOC_Os12g27960 LOC_Os04g48980 LOC_Os11g29780 LOC_Os01g16430 LOC_Os07g35820 LOC_Os06g01170 LOC_Os09g24060 LOC_Os07g06750 LOC_Os02g39380 LOC_Os10g05430 LOC_Os01g68990 LOC_Os01g67350
LOC_Os08g09920 LOC_Os02g07500 LOC_Os07g45920 LOC_Os06g19380 LOC_Os01g40620 LOC_Os08g22780 LOC_Os02g20550 LOC_Os12g11930 LOC_Os09g39940 LOC_Os06g11910 LOC_Os03g24380 LOC_Os02g20520 LOC_Os08g25050 LOC_Os12g29580 LOC_Os06g30380 LOC_Os06g11530 LOC_Os01g49710 LOC_Os09g29940 LOC_Os07g18990 LOC_Os05g44130 LOC_Os02g31230 LOC_Os03g49160 LOC_Os07g44780 LOC_Os02g26870 LOC_Os04g56590
LOC_Os12g30444 LOC_Os07g40090 LOC_Os09g37650 LOC_Os05g44370 LOC_Os03g39570 LOC_Os07g20790 LOC_Os01g37070 LOC_Os02g06370 LOC_Os07g48980 LOC_Os09g09130 LOC_Os05g50815 LOC_Os09g37280 LOC_Os03g51420 LOC_Os08g26480 LOC_Os07g27570 LOC_Os07g47290 LOC_Os08g11520 LOC_Os10g30540 LOC_Os11g30440 LOC_Os05g18510 LOC_Os09g03420 LOC_Os05g19530 LOC_Os10g33070 LOC_Os12g40320 LOC_Os07g41900
LOC_Os11g32250 LOC_Os11g12810 LOC_Os12g43580 ChrSy.fgenesh.gene.29 LOC_Os11g44310 LOC_Os11g09760 LOC_Os06g13590 LOC_Os12g26290 LOC_Os01g03270 LOC_Os06g48500 LOC_Os12g36100 LOC_Os02g12370 LOC_Os11g06480 LOC_Os07g47780 LOC_Os12g03180 LOC_Os04g21410 LOC_Os07g27150 LOC_Os07g31960 LOC_Os06g32580 LOC_Os10g12650 LOC_Os06g33420 LOC_Os06g43800 LOC_Os05g45730 LOC_Os03g20400 LOC_Os02g45880
LOC_Os07g39200 LOC_Os07g04700 LOC_Os02g39190 LOC_Os08g08960 LOC_Os07g24830 LOC_Os04g58530 LOC_Os12g18190 LOC_Os06g17450 LOC_Os07g26610 LOC_Os04g40700 LOC_Os07g26470 LOC_Os10g29420 LOC_Os11g37390 LOC_Os08g10304 LOC_Os01g40540 LOC_Os04g22290 LOC_Os07g13660 LOC_Os05g04914 LOC_Os07g27170 LOC_Os06g03790 LOC_Os02g36550 LOC_Os08g40970 LOC_Os12g31710 LOC_Os09g03680 LOC_Os01g12920
LOC_Os04g04600 LOC_Os08g23730 LOC_Os04g25810 LOC_Os09g14920 LOC_Os04g48530 LOC_Os04g13930 LOC_Os06g46149 LOC_Os10g37060 LOC_Os11g47570 LOC_Os10g18234 LOC_Os01g07560 LOC_Os04g44890 LOC_Os12g40279 LOC_Os06g07860 LOC_Os03g25790 LOC_Os08g40170 LOC_Os08g42990 LOC_Os10g29410 LOC_Os10g18070 LOC_Os08g04640 LOC_Os01g10200 LOC_Os10g35940 LOC_Os12g14840 LOC_Os06g23030 LOC_Os01g59000
LOC_Os11g36400 LOC_Os11g32500 LOC_Os07g32540 LOC_Os02g53970 LOC_Os07g46950 LOC_Os10g39680 LOC_Os07g04350 LOC_Os03g51200 LOC_Os07g33240 LOC_Os12g38850 LOC_Os06g24580 LOC_Os09g24560 LOC_Os10g02300 LOC_Os07g28630 LOC_Os11g45130 LOC_Os05g13820 LOC_Os11g04350 LOC_Os02g48160 LOC_Os02g40280 LOC_Os10g43030 LOC_Os04g27830 LOC_Os02g47500 LOC_Os04g05300 LOC_Os04g42120 LOC_Os02g52350
LOC_Os08g31170 LOC_Os01g54784 ChrSy.fgenesh.gene.47 LOC_Os05g35350 LOC_Os12g30800 LOC_Os02g02275 LOC_Os12g10660 LOC_Os09g01280 LOC_Os10g03030 LOC_Os07g05500 LOC_Os06g48370 LOC_Os08g34720 LOC_Os12g35290 LOC_Os07g28650 LOC_Os05g14410 LOC_Os10g18750 LOC_Os09g13240 LOC_Os06g46990 LOC_Os04g23680 LOC_Os02g54130 LOC_Os06g06940 LOC_Os02g32850 LOC_Os05g31450 LOC_Os10g08560 LOC_Os02g57380
LOC_Os11g27370 LOC_Os11g09530 LOC_Os09g11610 LOC_Os01g48570 LOC_Os12g01060 LOC_Os08g40870 LOC_Os05g05150 LOC_Os03g41580 LOC_Os08g10690 LOC_Os07g25830 LOC_Os02g12740 LOC_Os11g22350 LOC_Os11g08090 LOC_Os01g24940 LOC_Os10g24340 LOC_Os06g21760 LOC_Os07g34990 LOC_Os10g19830 LOC_Os04g50690 LOC_Os12g07980 LOC_Os02g29990 LOC_Os03g55080 LOC_Os06g05410 LOC_Os03g44530 LOC_Os07g11050
LOC_Os05g11060 LOC_Os01g43372 LOC_Os06g41470 LOC_Os02g55590 LOC_Os04g04850 LOC_Os10g29930 LOC_Os02g35610 LOC_Os06g49880 LOC_Os06g06030 LOC_Os08g26700 LOC_Os03g30260 LOC_Os04g01650 LOC_Os06g09280 LOC_Os02g49150 LOC_Os05g12330 LOC_Os01g40730 LOC_Os12g04130 LOC_Os02g53140 LOC_Os04g35260 LOC_Os02g08070 LOC_Os01g63050 LOC_Os09g22390 LOC_Os10g36410 LOC_Os11g40730 LOC_Os10g33040
LOC_Os04g53070 LOC_Os03g22760 LOC_Os06g17900 LOC_Os04g19310 LOC_Os03g01800 LOC_Os09g08900 LOC_Os07g14240 LOC_Os07g28340 LOC_Os04g07380 LOC_Os11g45970 LOC_Os10g20390 LOC_Os05g28100 LOC_Os12g17880 LOC_Os11g10990 LOC_Os05g38730 LOC_Os02g48450 LOC_Os03g34310 LOC_Os03g08790 LOC_Os06g30640 LOC_Os01g72760 LOC_Os08g34270 LOC_Os10g05910 LOC_Os12g37770 LOC_Os03g48660 LOC_Os03g28280
LOC_Os04g28330 LOC_Os07g41310 LOC_Os05g30980 LOC_Os05g35910 LOC_Os03g19290 LOC_Os12g25170 LOC_Os04g42189 LOC_Os03g08754 LOC_Os07g36250 LOC_Os12g37850 LOC_Os02g10720 LOC_Os01g17330 LOC_Os07g05970 LOC_Os06g07760 LOC_Os01g10150 LOC_Os03g03280 LOC_Os10g25400 LOC_Os05g01270 LOC_Os03g06680 LOC_Os12g35040 LOC_Os12g17070 LOC_Os06g51170 LOC_Os04g59624 LOC_Os06g37520 LOC_Os09g19640
LOC_Os05g38170 LOC_Os11g10890 LOC_Os12g39300 LOC_Os01g34770 LOC_Os03g11450 LOC_Os06g16640 LOC_Os10g38880 LOC_Os04g33220 LOC_Os06g07020 LOC_Os12g07690 LOC_Os11g05660 LOC_Os12g01340 LOC_Os06g27820 LOC_Os08g39400 LOC_Os12g07340 LOC_Os05g51910 LOC_Os11g16570 LOC_Os02g40830 LOC_Os08g39480 LOC_Os09g02900 LOC_Os05g27790 LOC_Os05g46820 LOC_Os06g24594 LOC_Os08g23040 LOC_Os08g14020
LOC_Os02g38870 LOC_Os11g39470 LOC_Os05g39560 LOC_Os01g02770 LOC_Os01g11140 LOC_Os01g09830 LOC_Os01g25010 LOC_Os06g28524 LOC_Os01g07080 LOC_Os01g63130 LOC_Os07g02710 LOC_Os01g01780 LOC_Os06g10890 LOC_Os10g32730 LOC_Os11g06220 LOC_Os12g03260 LOC_Os01g57735 LOC_Os02g50870 LOC_Os02g06460 LOC_Os07g44920 LOC_Os11g48110 LOC_Os06g23420 LOC_Os08g43130 LOC_Os05g08160 LOC_Os08g33710
LOC_Os08g44470 LOC_Os10g38670 LOC_Os11g09590 LOC_Os10g30450 LOC_Os07g44744 LOC_Os04g38010 LOC_Os07g10190 LOC_Os02g03200 LOC_Os06g03640 LOC_Os01g55330 LOC_Os01g52370 LOC_Os02g42750 LOC_Os02g33180 LOC_Os06g41950 LOC_Os02g03620 LOC_Os07g22860 LOC_Os11g09350 LOC_Os04g38360 LOC_Os03g11874 LOC_Os12g07010 LOC_Os07g31599 LOC_Os07g46790 LOC_Os06g31470 ChrUn.fgenesh.gene.85 LOC_Os09g27430
LOC_Os05g23940 LOC_Os02g05630 LOC_Os03g17359 LOC_Os02g06530 LOC_Os02g56080 LOC_Os04g37770 LOC_Os10g09610 LOC_Os03g29260 LOC_Os01g66850 LOC_Os05g05310 LOC_Os07g36400 LOC_Os04g52130 LOC_Os10g34010 LOC_Os12g38490 LOC_Os01g56690 LOC_Os09g22150 LOC_Os03g06379 LOC_Os10g10530 LOC_Os11g44460 LOC_Os01g43960 LOC_Os03g08530 LOC_Os05g29750 LOC_Os05g20150 LOC_Os10g03010 LOC_Os12g37750
LOC_Os08g29615 LOC_Os08g08040 LOC_Os05g38580 LOC_Os08g24380 LOC_Os05g43252 LOC_Os01g70820 LOC_Os09g03360 LOC_Os05g11510 LOC_Os07g43290 LOC_Os05g28950 LOC_Os08g17640 LOC_Os04g17320 LOC_Os09g26390 LOC_Os07g39290 LOC_Os08g05390 LOC_Os12g17620 LOC_Os07g07430 LOC_Os07g19060 LOC_Os12g12870 LOC_Os08g44750 LOC_Os01g36820 LOC_Os08g11020 LOC_Os01g09252 LOC_Os11g36010 LOC_Os06g43220
LOC_Os03g62100 LOC_Os01g13150 LOC_Os10g06450 LOC_Os01g17065 LOC_Os03g64340 LOC_Os07g25010 LOC_Os08g27640 LOC_Os06g08041 LOC_Os12g33130 LOC_Os03g22330 LOC_Os01g40260 LOC_Os08g39960 LOC_Os04g19940 LOC_Os07g35750 LOC_Os05g18810 LOC_Os05g36186 LOC_Os07g20410 LOC_Os07g38940 LOC_Os09g31300 LOC_Os10g35690 LOC_Os03g37630 LOC_Os08g07260 LOC_Os06g50670 ChrUn.fgenesh.gene.87 LOC_Os10g08599
ChrUn.fgenesh.gene.86 LOC_Os12g01355 LOC_Os03g56390 LOC_Os05g01820 LOC_Os02g03050 LOC_Os12g11880 LOC_Os02g40500 LOC_Os03g30740 LOC_Os12g30510 LOC_Os10g02200 LOC_Os01g28989 LOC_Os01g21960 LOC_Os08g29940 LOC_Os01g69100 LOC_Os12g03950 LOC_Os11g42970 LOC_Os05g17270 LOC_Os05g33450 LOC_Os11g15320 LOC_Os02g34250 LOC_Os06g22670 LOC_Os05g39300 LOC_Os03g07130 LOC_Os05g39220 LOC_Os12g10810
LOC_Os12g30620 LOC_Os01g48930 LOC_Os02g29380 LOC_Os11g17790 LOC_Os11g03380 LOC_Os05g30800 LOC_Os11g41350 LOC_Os09g32490 LOC_Os03g06670 LOC_Os09g39220 LOC_Os10g36210 LOC_Os01g39630 LOC_Os02g20350 LOC_Os09g38610 LOC_Os05g26520 LOC_Os08g05880 LOC_Os02g17680 LOC_Os11g18520 LOC_Os05g02890 LOC_Os09g32510 LOC_Os07g38400 LOC_Os02g51330 LOC_Os01g02060 LOC_Os06g42430 LOC_Os06g20140
LOC_Os01g47380 LOC_Os02g04730 LOC_Os11g42880 LOC_Os08g35939 LOC_Os03g30860 LOC_Os11g36920 LOC_Os08g33550 LOC_Os01g35660 LOC_Os06g36210 LOC_Os11g02400 LOC_Os10g43040 LOC_Os12g01350 LOC_Os01g32650 LOC_Os02g24270 LOC_Os11g12220 LOC_Os01g64490 LOC_Os02g01730 LOC_Os05g34130 LOC_Os10g41770 LOC_Os04g24850 LOC_Os02g46350 LOC_Os07g33560 LOC_Os08g25890 LOC_Os03g04560 LOC_Os07g08150
LOC_Os01g08500 LOC_Os02g58610 LOC_Os02g15700 LOC_Os07g40320 LOC_Os06g01890 LOC_Os06g10860 LOC_Os12g07670 LOC_Os11g22440 LOC_Os11g41320 LOC_Os04g53440 LOC_Os06g01370 LOC_Os01g40890 LOC_Os06g34780 LOC_Os01g01160 LOC_Os04g47490 LOC_Os01g02100 LOC_Os10g33970 LOC_Os12g38810 LOC_Os06g48610 LOC_Os08g01920
